L-proline biosynthesis in Acetobacter syzygii

Class: Amino-acid biosynthesis. Proteins placed by automatic annotation (unreviewed entries).

Sub-pathway: L-glutamate 5-semialdehyde from L-glutamate
Step 1 of 2: glutamate 5-kinase (EC 2.7.2.11). Genes: proB (B9K05_04325, A0A270BQR8)
  L-glutamate + ATP = L-glutamyl 5-phosphate + ADP [RHEA:14877]
Step 2 of 2: glutamate-5-semialdehyde dehydrogenase (EC 1.2.1.41). Genes: proA (B9K05_10240, A0A270BH43)
  L-glutamate 5-semialdehyde + phosphate + NADP(+) = L-glutamyl 5-phosphate + NADPH + H(+) [RHEA:19541]

Sub-pathway: L-proline from L-glutamate 5-semialdehyde
Step 1 of 1: pyrroline-5-carboxylate reductase (EC 1.5.1.2). Genes: proC (B9K05_09775, A0A270BGR7)
  L-proline + NADP(+) = (S)-1-pyrroline-5-carboxylate + NADPH + 2 H(+) [RHEA:14109]
  L-proline + NAD(+) = (S)-1-pyrroline-5-carboxylate + NADH + 2 H(+) [RHEA:14105]
